# Phytohormone action > brassinosteroid > biosynthesis > 3-epi-6-deoxocathasterone 23-monooxygenase

Organism: Aquilegia oxysepala
Source: MapMan bin assignment (PLAZA 5.0)

Genes assigned to this bin (3):
- Aqoxy5G04138
- Aqoxy1G01628
- Aqoxy6G01209

Identifier: 11.3.1.4
Parent bin: Phytohormone action > brassinosteroid > biosynthesis
